CTP biosynthesis via de novo pathway in Cellulophaga fucicola

Class: Pyrimidine metabolism. Proteins placed by automatic annotation (unreviewed entries).

Sub-pathway: UDP from UMP (UMPK route)
Step 1 of 1: UMP kinase (EC 2.7.4.22). Genes: pyrH (SAMN05660313_01864, A0A1K1PG29)
  UMP + ATP = UDP + ADP [RHEA:24400]

Sub-pathway: CTP from UDP
Step 2 of 2: CTP synthase (glutamine hydrolyzing) (EC 6.3.4.2). Genes: pyrG (SAMN05660313_01140, A0A1K1N336)
  UTP + L-glutamine + ATP + H2O = CTP + L-glutamate + ADP + phosphate + 2 H(+) [RHEA:26426]
  UTP + NH4(+) + ATP = CTP + ADP + phosphate + 2 H(+) [RHEA:16597]
  L-glutamine + H2O = L-glutamate + NH4(+) [RHEA:15889]
